# Staphylococcus haemolyticus M81.1

Carbohydrate-active enzymes of this genome, by CAZy family (locus or protein name [GenBank protein]).
Taxonomy ID: 1283
Lineage: cellular organisms; Bacteria; Bacillati; Bacillota; Bacilli; Caryophanales; Staphylococcaceae; Staphylococcus
Glycoside Hydrolases (GH) in 16 proteins; GlycosylTransferases (GT) in 21 proteins; Carbohydrate Esterases (CE) in 1 proteins; Carbohydrate-Binding Modules (CBM) in 4 proteins

GH1
  U4D54_04310 (LacG) [WVN58911.1]
  U4D54_06275 [WVN58867.1]
GH13
  U4D54_01335 [WVN57996.1]
  U4D54_08690 (TreC) [WVN57026.1]
GH25
  U4D54_08195 [WVN56941.1]
GH32
  U4D54_03550 [WVN58377.1]
GH73
  U4D54_04780 [WVN58589.1]
  U4D54_06660 [WVN56669.1]
  U4D54_02615 [WVN58239.1]
  U4D54_11490 [WVN57531.1]
GH170
  U4D54_04820 [WVN58596.1]
  U4D54_07425 [WVN56805.1]
GHnc
  U4D54_06345 [WVN58879.1]
  U4D54_03830 [WVN58422.1]
  U4D54_05355 [WVN58699.1]
  U4D54_00340 [WVN57807.1]
GT2
  U4D54_06075 [WVN58833.1]
  U4D54_09885 [WVN57229.1]
  U4D54_10180 [WVN57286.1]
  U4D54_09850 [WVN57222.1]
  U4D54_07685 [WVN56851.1]
GT4
  U4D54_09880 [WVN57228.1]
  U4D54_05075 [WVN58646.1]
  U4D54_06525 [WVN56643.1]
  U4D54_06510 [WVN56640.1]
  U4D54_06770 (GtfA) [WVN56688.1]
  U4D54_01100 (BshA) [WVN57951.1]
GT8
  U4D54_06765 (GtfB) [WVN56687.1]
GT26
  U4D54_09830 (TarA) [WVN57218.1]
GT28
  U4D54_11330 [WVN57505.1]
  U4D54_00915 [WVN57916.1]
GT51
  U4D54_02395 [WVN58896.1]
  U4D54_03125 (SgtB) [WVN58299.1]
  U4D54_01060 [WVN57943.1]
GT119
  U4D54_03765 [WVN58411.1]
  U4D54_11815 [WVN57593.1]
GTnc
  U4D54_06490 (WecB) [WVN56636.1]
CE9
  U4D54_07045 (NagA) [WVN56738.1]
CBM50
  U4D54_01210 (EbpS) [WVN57971.1]
  U4D54_10430 [WVN58961.1]
CBM50+CBM50
  U4D54_09985 [WVN57249.1]
CBM50+CBM50+CBM50
  U4D54_08635 [WVN57016.1]